Serine biosynthesis in Lapidilactobacillus dextrinicus LH506

Genome GCF_008831385.1 (Bacilli); 2 of 4 orthologous groups present.

- SerA, Phosphoglycerate dehydrogenase (COG0111; EC 1.1.1.95): LH506_RS03775 (WP_192496384.1, 316 aa)
  (2R)-3-phosphoglycerate + NAD(+) = 3-phosphooxypyruvate + NADH + H(+)
- GlyA, Glycine/serine hydroxymethyltransferase (COG0112; EC 2.1.2.1): LH506_RS02215 (WP_057753801.1, 412 aa)
  (6R)-5,10-methylene-5,6,7,8-tetrahydrofolate + glycine + H2O = (6S)-5,6,7,8-tetrahydrofolate + L-serine
Not found in this genome: SerC (COG1932), SerB (COG0560)
